Galactose metabolism in Shewanella woodyi ATCC 51908
Subsystem of AGORA2 Shewanella woodyi ATCC 51908, a genome-scale metabolic model of Shewanella woodyi ATCC 51908, version 2.01. It holds 6 reactions and 9 genes.

reaction | equation | compartment | EC | gene rule | PMID
DDGALK: 2-dehydro-3-deoxygalactonokinase | 2-Dehydro-3-deoxy-D-galactonate + ATP → 2-Dehydro-3-deoxy-D-galactonate 6-phosphate + ADP + H+ | cytosol | 2.7.1.58 | Shewanella_woodyi_ATCC_51908__.RAST.CDS.3876 | -
GALK: Galactokinase | ATP + D-Galactose → ADP + D-galactopyranose 1-phosphate + H+ | cytosol | 2.7.1.6 | Shewanella_woodyi_ATCC_51908__.RAST.CDS.696 or Shewanella_woodyi_ATCC_51908__.RAST.CDS.2214 or Shewanella_woodyi_ATCC_51908__.RAST.CDS.3873 | -
GALT: Galactose-1-Phosphate Uridylyltransferase | D-galactopyranose 1-phosphate + H+ + UTP ⇌ Diphosphate + UDP-D-galactose(2-) | cytosol | 2.7.7.10, 2.7.7.64 | Shewanella_woodyi_ATCC_51908__.RAST.CDS.2213 | -
UDPG4E: UDPglucose 4-Epimerase | UDPglucose ⇌ UDP-D-galactose(2-) | cytosol | 5.1.3.2 | Shewanella_woodyi_ATCC_51908__.RAST.CDS.1824 or Shewanella_woodyi_ATCC_51908__.RAST.CDS.3874 or Shewanella_woodyi_ATCC_51908__.RAST.CDS.634 | -
UGLT: UDPglucose-Hexose-1-Phosphate Uridylyltransferase | D-galactopyranose 1-phosphate + UDPglucose ⇌ D-Glucose 1-phosphate + UDP-D-galactose(2-) | cytosol | 2.7.7.12 | - | -
GALU: UTP-Glucose-1-Phosphate Uridylyltransferase | D-Glucose 1-phosphate + H+ + UTP ⇌ Diphosphate + UDPglucose | cytosol | 2.7.7.9 | Shewanella_woodyi_ATCC_51908__.RAST.CDS.1825 | -

Genes: Shewanella_woodyi_ATCC_51908__.RAST.CDS.3876, Shewanella_woodyi_ATCC_51908__.RAST.CDS.696, Shewanella_woodyi_ATCC_51908__.RAST.CDS.2214, Shewanella_woodyi_ATCC_51908__.RAST.CDS.3873, Shewanella_woodyi_ATCC_51908__.RAST.CDS.2213, Shewanella_woodyi_ATCC_51908__.RAST.CDS.1825, Shewanella_woodyi_ATCC_51908__.RAST.CDS.1824, Shewanella_woodyi_ATCC_51908__.RAST.CDS.3874, Shewanella_woodyi_ATCC_51908__.RAST.CDS.634